Molybdopterin biosynthesis in Pelagibaculum spongiae

Class: Cofactor biosynthesis. Proteins placed by automatic annotation (unreviewed entries).

Member: molybdopterin synthase (EC 2.8.1.12). Genes: DC094_00650 (A0A2V1H479)
  2 [molybdopterin-synthase sulfur-carrier protein]-C-terminal-Gly-aminoethanethioate + cyclic pyranopterin phosphate + H2O = molybdopterin + 2 [molybdopterin-synthase sulfur-carrier protein]-C-terminal Gly-Gly + 2 H(+) [RHEA:26333]
Member: molybdopterin adenylyltransferase (EC 2.7.7.75). Genes: DC094_05730 (A0A2V1GZR1)
  molybdopterin + ATP + H(+) = adenylyl-molybdopterin + diphosphate [RHEA:31331]
Member: molybdopterin molybdotransferase (EC 2.10.1.1). Genes: DC094_08740 (A0A2V1H2H3)
  adenylyl-molybdopterin + molybdate = Mo-molybdopterin + AMP + H(+) [RHEA:35047]
Member: GTP 3',8-cyclase (EC 4.1.99.22). Genes: moaA (DC094_19250, A0A2V1GTI3)
  GTP + AH2 + S-adenosyl-L-methionine = (8S)-3',8-cyclo-7,8-dihydroguanosine 5'-triphosphate + 5'-deoxyadenosine + L-methionine + A + H(+) [RHEA:49576]
Member: cyclic pyranopterin monophosphate synthase (EC 4.6.1.17). Genes: moaC (DC094_00660, A0A2V1H342)
  (8S)-3',8-cyclo-7,8-dihydroguanosine 5'-triphosphate = cyclic pyranopterin phosphate + diphosphate [RHEA:49580]
Other members. Genes: moaD (DC094_00655, A0A2V1GXS3), moaB (DC094_08735, A0A2V1H2M4)
